Organism: Penicillium expansum. Proteins placed by automatic annotation (unreviewed entries).

Other members. Genes: PEX2_074170 (A0A0A2IB78), PEX2_029770 (A0A0A2JIJ0), PEX2_015060 (A0A0A2KCC6)

Pathway: protein sumoylation (protein modification) in Penicillium expansum.
